Organism: Cetobacterium somerae CS2105-BJ, genome GCF_022430525.1 (Fusobacteriota); 3 of 10 orthologous groups of one pathway present.

- MetC, Cystathionine gamma-synthase (COG0626; EC 2.5.1.48): MKD34_RS00495 (WP_240219196.1, 397 aa), MKD34_RS09795 (WP_240221200.1, 367 aa)
  O-succinyl-L-homoserine + L-cysteine = L,L-cystathionine + succinate + H(+)
- MetH1, Methionine synthase I (cobalamin-dependent), methyltransferase domain (COG0646; EC 2.1.1.13): MKD34_RS11065 (WP_240220367.1, 257 aa)
  (6S)-5-methyl-5,6,7,8-tetrahydrofolate + L-homocysteine = (6S)-5,6,7,8-tetrahydrofolate + L-methionine
- MetK, S-adenosylmethionine synthetase (COG0192; EC 2.5.1.6): MKD34_RS06970 (WP_240218845.1, 384 aa)
  L-methionine + ATP + H2O = S-adenosyl-L-methionine + phosphate + diphosphate
Not found in this genome: ThrA (COG0460), MetA (COG1897), MET2 (COG2021), MET17 (COG2873), MetE (COG0620), MetH2 (COG1410), MetK2 (COG1812)

Pathway or system: Methionine biosynthesis.
